Fluorobenzoate degradation - Pantoea anthophila
KEGG pathway pano00364
Organism: Pantoea anthophila (Prokaryotes > Bacteria > Enterobacteria > Pantoea)
The steps and any description are KEGG's general ones. This genome's genes are matched to them by orthology.
Only part of this genome's gene assignments is listed here.
Class: Metabolism > Xenobiotics biodegradation and metabolism

Reactions:
5-Fluoromuconolactone => 2-Maleylacetate. 5-Fluoromuconolactone + H2O <=> 2-Maleylacetate + Hydrofluoric acid (R08120, EC 3.1.1.45). Catalysed by carboxymethylenebutenolidase: OJ965_19985.
4-Fluoromuconolactone => 2-Maleylacetate. 4-Fluoromuconolactone + H2O <=> 2-Maleylacetate + Hydrofluoric acid (R08121, EC 3.1.1.45). Catalysed by carboxymethylenebutenolidase: OJ965_19985.
